A KEGG organism pathway
Organism: Caproicibacterium amylolyticum (Prokaryotes > Bacteria > Clostridia > Caproicibacterium)
Genes are placed on KEGG's reference pathway by orthology. The organism may not use every step.

Reactions:
- Acetyl-CoA <=> Acetoacetyl-CoA. 2 Acetyl-CoA <=> CoA + Acetoacetyl-CoA (R00238, EC 2.3.1.9). Catalysed by acetyl-CoA C-acetyltransferase: H6X83_06045.
- Pyruvate => Acetyl-CoA. Acetyl-CoA + Formate <=> CoA + Pyruvate (R00212, EC 2.3.1.54). Catalysed by formate C-acetyltransferase: pflB (H6X83_14055).
- Pyruvate => (S)-2-Acetolactate. (S)-2-Acetolactate + CO2 <=> 2 Pyruvate (R00226, EC 2.2.1.6). Catalysed by acetolactate synthase I/II/III large subunit: ilvB (H6X83_13905), ilvB (H6X83_01115); acetolactate synthase I/III small subunit: ilvN (H6X83_13910), ilvN (H6X83_01120).
- Pyruvate => Acetyl-CoA. 2 Reduced ferredoxin + Acetyl-CoA + CO2 + 2 H+ <=> 2 Oxidized ferredoxin + Pyruvate + CoA (R01196, EC 1.2.7.1). Catalysed by pyruvate-ferredoxin/flavodoxin oxidoreductase: nifJ (H6X83_00820).
- Butanoyl-CoA => Crotonoyl-CoA. Butanoyl-CoA + FAD <=> FADH2 + Crotonoyl-CoA (R01175, EC 1.3.8.1). Catalysed by butyryl-CoA dehydrogenase: H6X83_06060.
- Crotonoyl-CoA <=> (S)-3-Hydroxybutanoyl-CoA. (S)-3-Hydroxybutanoyl-CoA <=> Crotonoyl-CoA + H2O (R03026, EC 4.2.1.150). Catalysed by short-chain-enoyl-CoA hydratase: H6X83_06050.
- (S)-3-Hydroxybutanoyl-CoA <=> Acetoacetyl-CoA. (S)-3-Hydroxybutanoyl-CoA + NADP+ <=> Acetoacetyl-CoA + NADPH + H+ (R01976, EC 1.1.1.157). Catalysed by 3-hydroxybutyryl-CoA dehydrogenase: H6X83_06055.
- Glutaconyl-1-CoA => Crotonoyl-CoA. Glutaconyl-1-CoA <=> Crotonoyl-CoA + CO2 (R03028, EC 1.3.8.6, 7.2.4.5). Catalysed by carboxybiotin decarboxylase: H6X83_01190, H6X83_05710; glutaconyl-CoA/methylmalonyl-CoA decarboxylase subunit gamma: H6X83_06425; glutaconyl-CoA/methylmalonyl-CoA decarboxylase subunit delta: H6X83_05705.

The pathway described above: Butanoate metabolism - Caproicibacterium amylolyticum
KEGG pathway caml00650
Class: Metabolism > Carbohydrate metabolism
